A KEGG organism pathway
Organism: Rickettsia parkeri (Prokaryotes > Bacteria > Alphaproteobacteria > Rickettsia)
The steps and any description are KEGG's general ones. This genome's genes are matched to them by orthology.

Reaction sequence 1 (genes listed for only part of it)
1) L-Glutamate => L-Glutamyl-tRNA(Glu). tRNA(Glu) + L-Glutamate + ATP <=> L-Glutamyl-tRNA(Glu) + Diphosphate + AMP (R05578, EC 6.1.1.17). Catalysed by glutamyl-tRNA synthetase: MC1_02520, gltX (MC1_05375).
2) L-Glutamyl-tRNA(Glu) => (S)-4-Amino-5-oxopentanoate. Reaction R04109. No gene is listed for this step.
3) (S)-4-Amino-5-oxopentanoate => 5-Aminolevulinate. Reaction R02272. No gene is listed for this step.
4) 5-Aminolevulinate => Porphobilinogen. 2 5-Aminolevulinate <=> Porphobilinogen + 2 H2O (R00036, EC 4.2.1.24). Catalysed by porphobilinogen synthase: MC1_04485.
5) Porphobilinogen => Hydroxymethylbilane. 4 Porphobilinogen + H2O <=> Hydroxymethylbilane + 4 Ammonia (R00084, EC 2.5.1.61). Catalysed by hydroxymethylbilane synthase: hemC (MC1_04290).
6) Hydroxymethylbilane => Uroporphyrinogen III. Reaction R03165. No gene is listed for this step.
7) Uroporphyrinogen III => Coproporphyrinogen III. Uroporphyrinogen III <=> Coproporphyrinogen III + 4 CO2 (R03197, EC 4.1.1.37). Catalysed by uroporphyrinogen decarboxylase: hemE (MC1_00015).
8) Coproporphyrinogen III => Protoporphyrinogen IX. Coproporphyrinogen III + Oxygen <=> Protoporphyrinogen IX + 2 CO2 + 2 H2O (R03220, EC 1.3.3.3). Catalysed by coproporphyrinogen III oxidase: MC1_07565.
9) Protoporphyrinogen IX => Protoporphyrin. Protoporphyrinogen IX + 3 Acceptor <=> Protoporphyrin + 3 Reduced acceptor (R12605, EC 1.3.99.-). Catalysed by protoporphyrinogen IX oxidase: MC1_00005.
10) Protoporphyrin => Heme. Protoporphyrin + Fe2+ <=> Heme + 2 H+ (R00310, EC 4.98.1.1). Catalysed by protoporphyrin/coproporphyrin ferrochelatase: hemH (MC1_00010).

Further reactions
  Coproporphyrin III => Fe-coproporphyrin III. Fe-coproporphyrin III + 2 H+ <=> Coproporphyrin III + Fe2+ (R11329, EC 4.99.1.9). Catalysed by protoporphyrin/coproporphyrin ferrochelatase: hemH.
  Glycine => 5-Aminolevulinate. Succinyl-CoA + Glycine <=> 5-Aminolevulinate + CoA + CO2 (R00830, EC 2.3.1.37). Catalysed by 5-aminolevulinate synthase: MC1_07190.
  Uroporphyrinogen I => Coproporphyrinogen I. Uroporphyrinogen I <=> Coproporphyrinogen I + 4 CO2 (R04972, EC 4.1.1.37). Catalysed by uroporphyrinogen decarboxylase: hemE.
  Heme => Heme O. Heme + H2O + trans,trans-Farnesyl diphosphate <=> Heme O + Diphosphate (R07411, EC 2.5.1.141). Catalysed by heme o synthase: MC1_02645.
  Heme O => Heme A. Heme O + H2O + 2 Acceptor <=> Heme A + 2 Reduced acceptor (R07412, EC 1.17.99.9). Catalysed by heme a synthase: MC1_01915.

Name of this pathway: Porphyrin metabolism - Rickettsia parkeri
KEGG pathway rpp00860
Class: Metabolism > Metabolism of cofactors and vitamins

Porphyrins are a group of chemical compounds with the backbone ring structure consisting of four linked pyrrole units. Metal complexes of porphyrins, as well as those of corrinoids with the one-carbon shorter ring structure, play important biological roles. They include iron-containing heme, magnesium-containing chlorophyll, nickel-containing coenzyme F430 and cobalt-containing cobamide (such as vitamin B12 coenzyme) as shown in this map.
